Fatty acid degradation - Halobacillus shinanisalinarum
KEGG pathway hshi00071
Organism: Halobacillus shinanisalinarum (Prokaryotes > Bacteria > Bacilli > Halobacillus)
Projected from a reference pathway through KEGG orthologs, so not all of it need apply to this organism.
Class: Metabolism > Lipid metabolism

beta-Oxidation (module M00087, complete in this genome):
1) Palmitoyl-CoA => trans-Hexadec-2-enoyl-CoA. Palmitoyl-CoA + FAD <=> trans-Hexadec-2-enoyl-CoA + FADH2 (R01279, EC 1.3.8.7, 1.3.8.8). Catalysed by acyl-CoA dehydrogenase: MUO14_06655, MUO14_06675, MUO14_08030, MUO14_08165; long-chain-acyl-CoA dehydrogenase: MUO14_10810.
2) trans-Hexadec-2-enoyl-CoA <=> (S)-3-Hydroxyhexadecanoyl-CoA. (S)-3-Hydroxyhexadecanoyl-CoA <=> trans-Hexadec-2-enoyl-CoA + H2O (R04738, EC 4.2.1.17). Catalysed by enoyl-CoA hydratase: MUO14_18605; enoyl-CoA hydratase: MUO14_03670, MUO14_22630.
3) (S)-3-Hydroxyhexadecanoyl-CoA <=> 3-Oxopalmitoyl-CoA. (S)-3-Hydroxyhexadecanoyl-CoA + NAD+ <=> 3-Oxopalmitoyl-CoA + NADH + H+ (R04737, EC 1.1.1.35). Catalysed by 3-hydroxyacyl-CoA dehydrogenase: MUO14_04765.
4) 3-Oxopalmitoyl-CoA <=> Tetradecanoyl-CoA + Acetyl-CoA. Tetradecanoyl-CoA + Acetyl-CoA <=> CoA + 3-Oxopalmitoyl-CoA (R03991, EC 2.3.1.16). Catalysed by acetyl-CoA acyltransferase: MUO14_04760.
5) Tetradecanoyl-CoA => trans-Tetradec-2-enoyl-CoA. Tetradecanoyl-CoA + FAD <=> trans-Tetradec-2-enoyl-CoA + FADH2 (R03990, EC 1.3.8.7, 1.3.8.8). Catalysed by acyl-CoA dehydrogenase: MUO14_06655, MUO14_06675, MUO14_08030, MUO14_08165; long-chain-acyl-CoA dehydrogenase: MUO14_10810.
6) trans-Tetradec-2-enoyl-CoA <=> (S)-3-Hydroxytetradecanoyl-CoA. (S)-3-Hydroxytetradecanoyl-CoA <=> trans-Tetradec-2-enoyl-CoA + H2O (R04740, EC 4.2.1.17). Catalysed by enoyl-CoA hydratase: MUO14_18605; enoyl-CoA hydratase: MUO14_03670, MUO14_22630.
7) (S)-3-Hydroxytetradecanoyl-CoA <=> 3-Oxotetradecanoyl-CoA. (S)-3-Hydroxytetradecanoyl-CoA + NAD+ <=> 3-Oxotetradecanoyl-CoA + NADH (R04739, EC 1.1.1.35). Catalysed by 3-hydroxyacyl-CoA dehydrogenase: MUO14_04765.
8) 3-Oxotetradecanoyl-CoA <=> Lauroyl-CoA + Acetyl-CoA. Lauroyl-CoA + Acetyl-CoA <=> CoA + 3-Oxotetradecanoyl-CoA (R03858, EC 2.3.1.16). Catalysed by acetyl-CoA acyltransferase: MUO14_04760.
9) Lauroyl-CoA => 2-trans-Dodecenoyl-CoA. Lauroyl-CoA + FAD <=> 2-trans-Dodecenoyl-CoA + FADH2 (R03857, EC 1.3.8.7, 1.3.8.8). Catalysed by acyl-CoA dehydrogenase: MUO14_06655, MUO14_06675, MUO14_08030, MUO14_08165; long-chain-acyl-CoA dehydrogenase: MUO14_10810.
10) 2-trans-Dodecenoyl-CoA <=> (S)-3-Hydroxydodecanoyl-CoA. (S)-3-Hydroxydodecanoyl-CoA <=> 2-trans-Dodecenoyl-CoA + H2O (R04170, EC 4.2.1.17). Catalysed by enoyl-CoA hydratase: MUO14_18605; enoyl-CoA hydratase: MUO14_03670, MUO14_22630.
11) (S)-3-Hydroxydodecanoyl-CoA <=> 3-Oxododecanoyl-CoA. (S)-3-Hydroxydodecanoyl-CoA + NAD+ <=> 3-Oxododecanoyl-CoA + NADH + H+ (R04741, EC 1.1.1.35). Catalysed by 3-hydroxyacyl-CoA dehydrogenase: MUO14_04765.
12) 3-Oxododecanoyl-CoA <=> Decanoyl-CoA + Acetyl-CoA. Decanoyl-CoA + Acetyl-CoA <=> CoA + 3-Oxododecanoyl-CoA (R04742, EC 2.3.1.16). Catalysed by acetyl-CoA acyltransferase: MUO14_04760.
13) Decanoyl-CoA => trans-Dec-2-enoyl-CoA. Decanoyl-CoA + FAD <=> trans-Dec-2-enoyl-CoA + FADH2 (R04754, EC 1.3.8.7, 1.3.8.8). Catalysed by acyl-CoA dehydrogenase: MUO14_06655, MUO14_06675, MUO14_08030, MUO14_08165; long-chain-acyl-CoA dehydrogenase: MUO14_10810.
14) trans-Dec-2-enoyl-CoA <=> (S)-Hydroxydecanoyl-CoA. (S)-Hydroxydecanoyl-CoA <=> trans-Dec-2-enoyl-CoA + H2O (R04744, EC 4.2.1.17). Catalysed by enoyl-CoA hydratase: MUO14_18605; enoyl-CoA hydratase: MUO14_03670, MUO14_22630.
15) (S)-Hydroxydecanoyl-CoA <=> 3-Oxodecanoyl-CoA. (S)-Hydroxydecanoyl-CoA + NAD+ <=> 3-Oxodecanoyl-CoA + NADH + H+ (R04743, EC 1.1.1.35). Catalysed by 3-hydroxyacyl-CoA dehydrogenase: MUO14_04765.
16) 3-Oxodecanoyl-CoA <=> Octanoyl-CoA + Acetyl-CoA. Octanoyl-CoA + Acetyl-CoA <=> CoA + 3-Oxodecanoyl-CoA (R03778, EC 2.3.1.16). Catalysed by acetyl-CoA acyltransferase: MUO14_04760.
17) Octanoyl-CoA => trans-Oct-2-enoyl-CoA. Octanoyl-CoA + FAD <=> trans-Oct-2-enoyl-CoA + FADH2 (R03777, EC 1.3.8.7, 1.3.8.8). Catalysed by acyl-CoA dehydrogenase: MUO14_06655, MUO14_06675, MUO14_08030, MUO14_08165; long-chain-acyl-CoA dehydrogenase: MUO14_10810.
18) trans-Oct-2-enoyl-CoA <=> (S)-3-Hydroxyoctanoyl-CoA. (S)-3-Hydroxyoctanoyl-CoA <=> trans-Oct-2-enoyl-CoA + H2O (R04746, EC 4.2.1.17). Catalysed by enoyl-CoA hydratase: MUO14_18605; enoyl-CoA hydratase: MUO14_03670, MUO14_22630.
19) (S)-3-Hydroxyoctanoyl-CoA <=> 3-Oxooctanoyl-CoA. (S)-3-Hydroxyoctanoyl-CoA + NAD+ <=> 3-Oxooctanoyl-CoA + NADH + H+ (R04745, EC 1.1.1.35). Catalysed by 3-hydroxyacyl-CoA dehydrogenase: MUO14_04765.
20) 3-Oxooctanoyl-CoA <=> Hexanoyl-CoA + Acetyl-CoA. Hexanoyl-CoA + Acetyl-CoA <=> CoA + 3-Oxooctanoyl-CoA (R04747, EC 2.3.1.16). Catalysed by acetyl-CoA acyltransferase: MUO14_04760.
21) Hexanoyl-CoA => trans-Hex-2-enoyl-CoA. Hexanoyl-CoA + FAD <=> trans-Hex-2-enoyl-CoA + FADH2 (R04751, EC 1.3.8.1, 1.3.8.7, 1.3.8.8). Catalysed by butyryl-CoA dehydrogenase: MUO14_08685; acyl-CoA dehydrogenase: MUO14_06655, MUO14_06675, MUO14_08030, MUO14_08165; long-chain-acyl-CoA dehydrogenase: MUO14_10810.
22) trans-Hex-2-enoyl-CoA <=> (S)-Hydroxyhexanoyl-CoA. (S)-Hydroxyhexanoyl-CoA <=> trans-Hex-2-enoyl-CoA + H2O (R04749, EC 4.2.1.17). Catalysed by enoyl-CoA hydratase: MUO14_18605.
23) (S)-Hydroxyhexanoyl-CoA <=> 3-Oxohexanoyl-CoA. (S)-Hydroxyhexanoyl-CoA + NAD+ <=> 3-Oxohexanoyl-CoA + NADH + H+ (R04748, EC 1.1.1.35). Catalysed by 3-hydroxyacyl-CoA dehydrogenase: MUO14_04765.
24) 3-Oxohexanoyl-CoA <=> Butanoyl-CoA + Acetyl-CoA. Acetyl-CoA + Butanoyl-CoA <=> CoA + 3-Oxohexanoyl-CoA (R01177, EC 2.3.1.16, 2.3.1.9). Catalysed by acetyl-CoA C-acetyltransferase: MUO14_06510, MUO14_06645, MUO14_08700, MUO14_11045, MUO14_15780, MUO14_19420, MUO14_22715; acetyl-CoA acyltransferase: MUO14_04760.
25) Butanoyl-CoA => Crotonoyl-CoA. Butanoyl-CoA + FAD <=> FADH2 + Crotonoyl-CoA (R01175, EC 1.3.8.1, 1.3.8.7). Catalysed by butyryl-CoA dehydrogenase: MUO14_08685; acyl-CoA dehydrogenase: MUO14_06655, MUO14_06675, MUO14_08030, MUO14_08165.
26) Crotonoyl-CoA <=> (S)-3-Hydroxybutanoyl-CoA. (S)-3-Hydroxybutanoyl-CoA <=> Crotonoyl-CoA + H2O (R03026, EC 4.2.1.17). Catalysed by enoyl-CoA hydratase: MUO14_18605; enoyl-CoA hydratase: MUO14_03670, MUO14_22630.
27) (S)-3-Hydroxybutanoyl-CoA <=> Acetoacetyl-CoA. (S)-3-Hydroxybutanoyl-CoA + NAD+ <=> Acetoacetyl-CoA + NADH + H+ (R01975, EC 1.1.1.35). Catalysed by 3-hydroxyacyl-CoA dehydrogenase: MUO14_04765.
28) Acetoacetyl-CoA <=> Acetyl-CoA. 2 Acetyl-CoA <=> CoA + Acetoacetyl-CoA (R00238, EC 2.3.1.16, 2.3.1.9). Catalysed by acetyl-CoA C-acetyltransferase: MUO14_06510, MUO14_06645, MUO14_08700, MUO14_11045, MUO14_15780, MUO14_19420, MUO14_22715; acetyl-CoA acyltransferase: MUO14_04760.

Further reactions:
  Hexadecanoic acid <=> Palmitoyl-CoA. ATP + Hexadecanoic acid + CoA <=> AMP + Palmitoyl-CoA + Diphosphate (R01280, EC 6.2.1.3). Catalysed by long-chain-fatty-acid---CoA ligase: MUO14_03680, MUO14_06540, MUO14_15890, MUO14_20600.
  Primary alcohol <=> Aldehyde. Primary alcohol + NAD+ <=> Aldehyde + NADH + H+ (R00623, EC 1.1.1.1). Catalysed by S-(hydroxymethyl)glutathione dehydrogenase / alcohol dehydrogenase: MUO14_12855.
  Aldehyde <=> Fatty acid. Aldehyde + NAD+ + H2O <=> Fatty acid + NADH + H+ (R00631, EC 1.2.1.3). Catalysed by aldehyde dehydrogenase (NAD+): MUO14_01250, MUO14_07530, MUO14_08815, MUO14_16755, MUO14_17645, MUO14_18615.

Modules complete in this genome:
  beta-Oxidation, acyl-CoA synthesis (M00086)
  beta-Oxidation (M00087)
